Pathway: Cyanoamino acid metabolism - Comamonas aquatica
KEGG pathway caqt00460
Organism: Comamonas aquatica (Prokaryotes > Bacteria > Betaproteobacteria > Comamonas)
Projected from a reference pathway through KEGG orthologs, so not all of it need apply to this organism.
Class: Metabolism > Metabolism of other amino acids

Reactions:
L-Asparagine => L-Aspartate. L-Asparagine + H2O <=> L-Aspartate + Ammonia (R00485, EC 3.5.1.1). Catalysed by L-asparaginase: KAQ61_06615.
3-Cyano-L-alanine => gamma-Glutamyl-beta-cyanoalanine. 3-Cyano-L-alanine + L-Glutamate <=> gamma-Glutamyl-beta-cyanoalanine + H2O (R03970, EC 2.3.2.2). Catalysed by gamma-glutamyltranspeptidase / glutathione hydrolase: KAQ61_10725.
3-Aminopropiononitrile => gamma-Glutamyl-beta-aminopropiononitrile. 3-Aminopropiononitrile + L-Glutamate <=> gamma-Glutamyl-beta-aminopropiononitrile + H2O (R03971, EC 2.3.2.2). Catalysed by gamma-glutamyltranspeptidase / glutathione hydrolase: KAQ61_10725.
Glycine <=> L-Serine. 5,10-Methylenetetrahydrofolate + Glycine + H2O <=> Tetrahydrofolate + L-Serine (R00945, EC 2.1.2.1). Catalysed by glycine hydroxymethyltransferase: KAQ61_03880.
